CDP-diacylglycerol biosynthesis in Mycobacteroides franklinii

Class: Phospholipid metabolism. Proteins placed by automatic annotation (unreviewed entries).

Sub-pathway: CDP-diacylglycerol from sn-glycerol 3-phosphate
Step 3 of 3: phosphatidate cytidylyltransferase (EC 2.7.7.41). Genes: cdsA (CCUG63697_03927, A0A4R8QZZ1)
  a 1,2-diacyl-sn-glycero-3-phosphate + CTP + H(+) = a CDP-1,2-diacyl-sn-glycerol + diphosphate [RHEA:16229]
